UDP-N-acetyl-alpha-D-glucosamine biosynthesis in Streptomyces xanthii

Class: Nucleotide-sugar biosynthesis. Proteins placed by automatic annotation (unreviewed entries).

Sub-pathway: UDP-N-acetyl-alpha-D-glucosamine from N-acetyl-alpha-D-glucosamine 1-phosphate
Step 1 of 1: UDP-N-acetylglucosamine diphosphorylase (EC 2.7.7.23); glucosamine-1-phosphate N-acetyltransferase (EC 2.3.1.157). Genes: glmU (IAG42_20690, A0A7H1BAL0)
  N-acetyl-alpha-D-glucosamine 1-phosphate + UTP + H(+) = UDP-N-acetyl-alpha-D-glucosamine + diphosphate [RHEA:13509]
  alpha-D-glucosamine 1-phosphate + acetyl-CoA = N-acetyl-alpha-D-glucosamine 1-phosphate + CoA + H(+) [RHEA:13725]
